A KEGG organism pathway
Organism: Brevundimonas vesicularis (Prokaryotes > Bacteria > Alphaproteobacteria > Brevundimonas)
The steps and any description are KEGG's general ones. This genome's genes are matched to them by orthology.

## Reaction sequence 1
1) UDP => dUDP. dUDP + Thioredoxin disulfide + H2O <=> Thioredoxin + UDP (R02018, EC 1.17.4.1). Catalysed by ribonucleoside-diphosphate reductase alpha chain: CEP68_15055, CEP68_09575; ribonucleoside-diphosphate reductase beta chain: CEP68_09495.
2) dUDP <=> dUTP. ATP + dUDP <=> ADP + dUTP (R02331, EC 2.7.4.6). Catalysed by nucleoside-diphosphate kinase: CEP68_14425.
3) dUTP => dUMP. dUTP + H2O <=> dUMP + Diphosphate (R02100, EC 3.6.1.23). Catalysed by dUTP diphosphatase: CEP68_08240.
4) dUMP => dTMP. dUMP + 5,10-Methylenetetrahydrofolate <=> Dihydrofolate + dTMP (R02101, EC 2.1.1.45). Catalysed by thymidylate synthase: CEP68_16355.
5) dTMP => dTDP. ATP + dTMP <=> ADP + dTDP (R02094, EC 2.7.4.9). Catalysed by dTMP kinase: CEP68_16030.
6) dTDP <=> dTTP. ATP + dTDP <=> ADP + dTTP (R02093, EC 2.7.4.6). Catalysed by nucleoside-diphosphate kinase: CEP68_14425.

## Reaction sequence 2
1) UMP <=> UDP. ATP + UMP <=> ADP + UDP (R00158, EC 2.7.4.22). Catalysed by uridylate kinase: CEP68_00295.
2) UDP <=> UTP. ATP + UDP <=> ADP + UTP (R00156, EC 2.7.4.6). Catalysed by nucleoside-diphosphate kinase: CEP68_14425.
3) UTP => CTP. ATP + UTP + Ammonia <=> ADP + Orthophosphate + CTP (R00571, EC 6.3.4.2). Catalysed by CTP synthase: CEP68_00165. Alternatively: ATP + UTP + L-Glutamine + H2O <=> ADP + Orthophosphate + CTP + L-Glutamate (R00573, EC 6.3.4.2). Catalysed by CTP synthase: CEP68_00165.
4) CTP <=> CDP. ATP + CDP <=> ADP + CTP (R00570, EC 2.7.4.6). Catalysed by nucleoside-diphosphate kinase: CEP68_14425.

## Reaction sequence 3
1) ADP => dADP. dADP + Thioredoxin disulfide + H2O <=> Thioredoxin + ADP (R02017, EC 1.17.4.1). Catalysed by ribonucleoside-diphosphate reductase alpha chain: CEP68_15055, CEP68_09575; ribonucleoside-diphosphate reductase beta chain: CEP68_09495.
2) dADP => dATP. ATP + dADP <=> ADP + dATP (R01137, EC 2.7.4.6). Catalysed by nucleoside-diphosphate kinase: CEP68_14425.
3) New starting compound: GDP => dGDP. dGDP + Thioredoxin disulfide + H2O <=> GDP + Thioredoxin (R02019, EC 1.17.4.1). Catalysed by ribonucleoside-diphosphate reductase alpha chain: CEP68_15055, CEP68_09575; ribonucleoside-diphosphate reductase beta chain: CEP68_09495.
4) dGDP => dGTP. ATP + dGDP <=> ADP + dGTP (R01857, EC 2.7.4.6). Catalysed by nucleoside-diphosphate kinase: CEP68_14425.
5) New starting compound: CDP => dCDP. dCDP + Thioredoxin disulfide + H2O <=> Thioredoxin + CDP (R02024, EC 1.17.4.1). Catalysed by ribonucleoside-diphosphate reductase alpha chain: CEP68_15055, CEP68_09575; ribonucleoside-diphosphate reductase beta chain: CEP68_09495.
6) dCDP <=> dCTP. ATP + dCDP <=> ADP + dCTP (R02326, EC 2.7.4.6). Catalysed by nucleoside-diphosphate kinase: CEP68_14425.
7) New starting compound: UDP => dUDP. Reaction R02018 (CEP68_15055, CEP68_09575, CEP68_09495), as in step 1 of reaction sequence 1.
8) dUDP <=> dUTP. Reaction R02331 (CEP68_14425), as in step 2 of reaction sequence 1.

## Reaction sequence 4
1) L-Glutamine => Carbamoyl phosphate. 2 ATP + L-Glutamine + HCO3- + H2O <=> 2 ADP + Orthophosphate + L-Glutamate + Carbamoyl phosphate (R00575, EC 6.3.5.5). Catalysed by carbamoyl-phosphate synthase large subunit: CEP68_04015; carbamoyl-phosphate synthase small subunit: CEP68_11395.
2) Carbamoyl phosphate => N-Carbamoyl-L-aspartate. Carbamoyl phosphate + L-Aspartate <=> Orthophosphate + N-Carbamoyl-L-aspartate (R01397, EC 2.1.3.2). Catalysed by aspartate carbamoyltransferase catalytic subunit: pyrB (CEP68_00955).
3) N-Carbamoyl-L-aspartate <=> (S)-Dihydroorotate. (S)-Dihydroorotate + H2O <=> N-Carbamoyl-L-aspartate (R01993, EC 3.5.2.3). Catalysed by dihydroorotase: CEP68_00960, CEP68_13155.
4) (S)-Dihydroorotate <=> Orotate. (S)-Dihydroorotate + Quinone <=> Orotate + Hydroquinone (R01868, EC 1.3.5.2). Catalysed by dihydroorotate dehydrogenase: CEP68_11680.
5) Orotate + 5-Phospho-alpha-D-ribose 1-diphosphate <=> Orotidine 5'-phosphate. Orotidine 5'-phosphate + Diphosphate <=> Orotate + 5-Phospho-alpha-D-ribose 1-diphosphate (R01870, EC 2.4.2.10). Catalysed by orotate phosphoribosyltransferase: pyrE (CEP68_16590).
6) Orotidine 5'-phosphate => UMP. Orotidine 5'-phosphate <=> UMP + CO2 (R00965, EC 4.1.1.23). Catalysed by orotidine-5'-phosphate decarboxylase: CEP68_09940.

## Further reactions
- 3-Oxopropanoate => 3-Hydroxypropanoate. 3-Hydroxypropanoate + NADP+ <=> 3-Oxopropanoate + NADPH + H+ (R09289, EC 1.1.1.-). Catalysed by 3-hydroxypropanoate dehydrogenase: CEP68_10380.
- UMP => Uridine. UMP + H2O <=> Uridine + Orthophosphate (R00963, EC 3.1.3.5). Catalysed by 5'/3'-nucleotidase: CEP68_15895; 5'-nucleotidase / UDP-sugar diphosphatase: CEP68_12770.
- Uridine => UMP. ATP + Uridine <=> ADP + UMP (R00964, EC 2.7.1.48). Catalysed by uridine kinase: CEP68_15120.
- Uridine => UMP. UTP + Uridine <=> UDP + UMP (R00967). Catalysed by uridine kinase: CEP68_15120.
- Uridine => UMP. GTP + Uridine <=> GDP + UMP (R00968, EC 2.7.1.48). Catalysed by uridine kinase: CEP68_15120.
- Uridine => UMP. ITP + Uridine <=> IDP + UMP (R00970). Catalysed by uridine kinase: CEP68_15120.
- Uridine => UMP. dGTP + Uridine <=> dGDP + UMP (R01880). Catalysed by uridine kinase: CEP68_15120.
- Uridine => UMP. dTTP + Uridine <=> dTDP + UMP (R02097). Catalysed by uridine kinase: CEP68_15120.
- Uridine => UMP. dCTP + Uridine <=> dCDP + UMP (R02327). Catalysed by uridine kinase: CEP68_15120.
- Uridine => UMP. dUTP + Uridine <=> dUDP + UMP (R02332). Catalysed by uridine kinase: CEP68_15120.
- dUMP => dUDP. ATP + dUMP <=> ADP + dUDP (R02098, EC 2.7.4.9). Catalysed by dTMP kinase: CEP68_16030.
- dUMP => Deoxyuridine. dUMP + H2O <=> Deoxyuridine + Orthophosphate (R02102, EC 3.1.3.5, 3.1.3.89). Catalysed by 5'/3'-nucleotidase: CEP68_15895; 5'-nucleotidase: CEP68_14725; 5'-nucleotidase / UDP-sugar diphosphatase: CEP68_12770.
- dTMP => Thymidine. dTMP + H2O <=> Thymidine + Orthophosphate (R01569, EC 3.1.3.5, 3.1.3.89). Catalysed by 5'/3'-nucleotidase: CEP68_15895; 5'-nucleotidase: CEP68_14725; 5'-nucleotidase / UDP-sugar diphosphatase: CEP68_12770.
- dTTP => dTMP. dTTP + H2O <=> dTMP + Diphosphate (R11323, EC 3.6.1.9, 3.6.1.-). Catalysed by nucleoside triphosphate diphosphatase: CEP68_16135; nucleoside triphosphate pyrophosphatase: maf (CEP68_14845), maf (CEP68_08445).
- UTP => UMP. UTP + H2O <=> UMP + Diphosphate (R00662, EC 3.6.1.9, 3.6.1.-). Catalysed by nucleoside triphosphate diphosphatase: CEP68_16135; nucleoside triphosphate pyrophosphatase: maf.
- CTP => CMP. CTP + H2O <=> CMP + Diphosphate (R00515, EC 3.6.1.9, 3.6.1.-). Catalysed by nucleoside triphosphate diphosphatase: CEP68_16135; nucleoside triphosphate pyrophosphatase: maf.
- Cytidine => CMP. ATP + Cytidine <=> ADP + CMP (R00513, EC 2.7.1.48). Catalysed by uridine kinase: CEP68_15120.
- CMP => Cytidine. CMP + H2O <=> Cytidine + Orthophosphate (R00511, EC 3.1.3.5). Catalysed by 5'/3'-nucleotidase: CEP68_15895; 5'-nucleotidase / UDP-sugar diphosphatase: CEP68_12770.
- Cytidine => CMP. UTP + Cytidine <=> UDP + CMP (R00516). Catalysed by uridine kinase: CEP68_15120.
- CMP <=> CDP. ATP + CMP <=> ADP + CDP (R00512, EC 2.7.4.25). Catalysed by CMP/dCMP kinase: CEP68_04915.
- dCMP => Deoxycytidine. dCMP + H2O <=> Deoxycytidine + Orthophosphate (R01664, EC 3.1.3.5, 3.1.3.89). Catalysed by 5'/3'-nucleotidase: CEP68_15895; 5'-nucleotidase: CEP68_14725; 5'-nucleotidase / UDP-sugar diphosphatase: CEP68_12770.
- dCMP <=> dCDP. ATP + dCMP <=> ADP + dCDP (R01665, EC 2.7.4.25). Catalysed by CMP/dCMP kinase: CEP68_04915.
- 2'-Deoxy-5-hydroxymethylcytidine-5'-diphosphate => 2'-Deoxy-5-hydroxymethylcytidine-5'-triphosphate. 2'-Deoxy-5-hydroxymethylcytidine-5'-diphosphate + ATP <=> 2'-Deoxy-5-hydroxymethylcytidine-5'-triphosphate + ADP (R00139, EC 2.7.4.6). Catalysed by nucleoside-diphosphate kinase: CEP68_14425.
- dCTP => dUTP. dCTP + H2O <=> dUTP + Ammonia (R02325, EC 3.5.4.13). Catalysed by dCTP deaminase: CEP68_05800.
- Cytidine => CMP. GTP + Cytidine <=> GDP + CMP (R00517, EC 2.7.1.48). Catalysed by uridine kinase: CEP68_15120.
- Cytidine => CMP. dATP + Cytidine <=> dADP + CMP (R01548). Catalysed by uridine kinase: CEP68_15120.
- Cytidine => CMP. dGTP + Cytidine <=> dGDP + CMP (R02091). Catalysed by uridine kinase: CEP68_15120.
- Cytidine => CMP. dCTP + Cytidine <=> dCDP + CMP (R02371). Catalysed by uridine kinase: CEP68_15120.
- Cytidine => CMP. dUTP + Cytidine <=> dUDP + CMP (R02372). Catalysed by uridine kinase: CEP68_15120.
- 2',3'-Cyclic UMP => 3'-UMP. 2',3'-Cyclic UMP + H2O <=> 3'-UMP (R03538, EC 3.1.4.16). Catalysed by 2',3'-cyclic-nucleotide 2'-phosphodiesterase: CEP68_03940.
- 3'-UMP => Uridine. 3'-UMP + H2O <=> Uridine + Orthophosphate (R01877, EC 3.1.3.6). Catalysed by 5'/3'-nucleotidase: CEP68_15895.
- 2',3'-Cyclic CMP => 3'-CMP. 2',3'-Cyclic CMP + H2O <=> 3'-CMP (R03929, EC 3.1.4.16). Catalysed by 2',3'-cyclic-nucleotide 2'-phosphodiesterase: CEP68_03940.
- 3'-CMP => Cytidine. 3'-CMP + H2O <=> Cytidine + Orthophosphate (R02370, EC 3.1.3.6). Catalysed by 5'/3'-nucleotidase: CEP68_15895.

Name of this pathway: Pyrimidine metabolism - Brevundimonas vesicularis
KEGG pathway bvc00240
Class: Metabolism > Nucleotide metabolism

## Modules complete in this genome
- Pyrimidine ribonucleotide biosynthesis, UMP => UDP/UTP,CDP/CTP (M00052)
- Deoxyribonucleotide biosynthesis, ADP/GDP/CDP/UDP => dATP/dGTP/dCTP/dUTP (M00053)
- Pyrimidine deoxyribonucleotide biosynthesis, UDP => dTTP (M00938)
